A KEGG organism pathway
Organism: Neobacillus thermocopriae (Prokaryotes > Bacteria > Bacilli > Neobacillus)
Derived from the reference map by orthology, which does not show that the pathway is active here.

Reactions:
  UDP-alpha-D-galactose <=> UDP-glucose. UDP-glucose <=> UDP-alpha-D-galactose (R00291, EC 5.1.3.2). Catalysed by UDP-glucose 4-epimerase: galE (BTDUT50_02705).
  D-Tagatose 6-phosphate <=> D-Tagatose 1,6-bisphosphate. D-Tagatose 6-phosphate + ATP <=> D-Tagatose 1,6-bisphosphate + ADP (R03236, EC 2.7.1.11). Catalysed by 6-phosphofructokinase 1: pfkA (BTDUT50_13160).
  D-Tagatose 6-phosphate <=> D-Tagatose 1,6-bisphosphate. CTP + D-Tagatose 6-phosphate <=> CDP + D-Tagatose 1,6-bisphosphate (R03237, EC 2.7.1.11). Catalysed by 6-phosphofructokinase 1: pfkA.
  D-Tagatose 6-phosphate <=> D-Tagatose 1,6-bisphosphate. UTP + D-Tagatose 6-phosphate <=> UDP + D-Tagatose 1,6-bisphosphate (R03238, EC 2.7.1.11). Catalysed by 6-phosphofructokinase 1: pfkA.
  D-Tagatose 6-phosphate <=> D-Tagatose 1,6-bisphosphate. ITP + D-Tagatose 6-phosphate <=> IDP + D-Tagatose 1,6-bisphosphate (R03239, EC 2.7.1.11). Catalysed by 6-phosphofructokinase 1: pfkA.
  alpha-D-Glucose <=> alpha-D-Glucose 6-phosphate. ATP + alpha-D-Glucose <=> ADP + alpha-D-Glucose 6-phosphate (R01786, EC 2.7.1.2). Catalysed by glucokinase: BTDUT50_11590.
  Sucrose => D-Glucose + D-Fructose. Sucrose + H2O <=> D-Fructose + D-Glucose (R00801, EC 3.2.1.10, 3.2.1.20, 3.2.1.26). Catalysed by oligo-1,6-glucosidase: BTDUT50_02170, BTDUT50_04525; alpha-glucosidase: BTDUT50_04285, BTDUT50_04770; beta-fructofuranosidase: BTDUT50_02085, BTDUT50_09905.
  Raffinose => Melibiose. Raffinose + H2O <=> Melibiose + D-Fructose (R02410, EC 3.2.1.26). Catalysed by beta-fructofuranosidase: BTDUT50_02085, BTDUT50_09905.
  Stachyose => D-Gal alpha 1->6D-Gal alpha 1->6D-Glucose. Stachyose + H2O <=> D-Gal alpha 1->6D-Gal alpha 1->6D-Glucose + D-Fructose (R03635, EC 3.2.1.26). Catalysed by beta-fructofuranosidase: BTDUT50_02085, BTDUT50_09905.
  D-Glucose 1-phosphate <=> UDP-glucose. UTP + D-Glucose 1-phosphate <=> Diphosphate + UDP-glucose (R00289, EC 2.7.7.9). Catalysed by UTP--glucose-1-phosphate uridylyltransferase: galU (BTDUT50_02635).
  D-Glucose 1-phosphate <=> alpha-D-Glucose 6-phosphate (R00959, EC 5.4.2.2). Catalysed by phosphoglucomutase: BTDUT50_04240.

This pathway is Galactose metabolism - Neobacillus thermocopriae.
KEGG pathway ntm00052
Class: Metabolism > Carbohydrate metabolism
